One subsystem of 2853160.3 (emmamglass/ProbioticsAndWomensHealth), a genome-scale metabolic model of Streptococcus vulneris: 3 reactions and 2 genes.
The model file names no subsystems; reactions are grouped by the subsystem or pathway that their identifiers have in BiGG, VMH, KEGG or MetaCyc, so a group may be only a fragment of its pathway.
Gene identifiers with a prefix, such as sjj:SPJ_0097, appear to be sequence matches in KEGG and can belong to other species.

1. 4-Methylcatechol:oxygen 2,3-oxidoreductase(decyclizing), EC 1.13.11.2
   4-Methylcatechol + O2 -> 2-Hydroxy-5-methyl-cis,cis-muconic semialdehyde + H+  (cytosol)
   Genes: sjj:SPJ_0097

2. 3-Methylcatechol:oxygen 2,3-oxidoreductase(decyclizing), EC 1.13.11.2
   3-Methylcatechol + O2 -> 2-Hydroxy-6-oxo-hept-2,4-dienoate + H+  (cytosol)
   Genes: sjj:SPJ_0097

3. 2-Hydroxy-5-Methyl-Cis,Cis-Muconate 2-Oxo-5-Methyl-Cis-Muconate Isomerase, EC 5.3.2.-
   2-Hydroxy-5-methyl-cis,cis-muconate <-> 2-Oxo-5-methyl-cis-muconate  (cytosol)
   Genes: spn:SP_1017

Genes: sjj:SPJ_0097, spn:SP_1017

Subsystem: Xylene degradation